Proline degradation in Fretibacterium fastidiosum SGP1

Genome GCF_000210715.1 (Synergistota); 1 of 2 orthologous groups present.

- AdhE, Succinate-semialdehyde dehydrogenase (COG1012; EC 1.2.1.16): SY1_RS07910 (WP_015556710.1, 457 aa)
Not found in this genome: PutA (COG0506)
